C5-Branched dibasic acid metabolism - Dehalococcoides mccartyi BAV1
KEGG pathway deb00660
Organism: Dehalococcoides mccartyi BAV1 (Prokaryotes > Bacteria > Chloroflexota > Dehalococcoides)
Projected from a reference pathway through KEGG orthologs, so not all of it need apply to this organism.
Class: Metabolism > Carbohydrate metabolism

## Isoleucine biosynthesis, pyruvate => 2-oxobutanoate (module M00535, partly present)
1. Pyruvate => (R)-2-Methylmalate. Reaction R07399. No gene is listed for this step.
2. (R)-2-Methylmalate <=> 2-Methylmaleate. (R)-2-Methylmalate <=> 2-Methylmaleate + H2O (R03896, EC 4.2.1.35). Catalysed by 3-isopropylmalate/(R)-2-methylmalate dehydratase large subunit: DehaBAV1_0425, DehaBAV1_0747; 3-isopropylmalate/(R)-2-methylmalate dehydratase small subunit: DehaBAV1_0426, DehaBAV1_0746.
3. 2-Methylmaleate <=> D-erythro-3-Methylmalate. 2-Methylmaleate + H2O <=> D-erythro-3-Methylmalate (R03898, EC 4.2.1.35). Catalysed by 3-isopropylmalate/(R)-2-methylmalate dehydratase large subunit: DehaBAV1_0425, DehaBAV1_0747; 3-isopropylmalate/(R)-2-methylmalate dehydratase small subunit: DehaBAV1_0426, DehaBAV1_0746.
4. D-erythro-3-Methylmalate <=> 2-Oxobutanoate. 2-Oxobutanoate + CO2 + NADH + H+ <=> D-erythro-3-Methylmalate + NAD+ (R00994, EC 1.1.1.85). Catalysed by 3-isopropylmalate dehydrogenase: DehaBAV1_0745.

## Further reactions
* Pyruvate => (S)-2-Acetolactate. (S)-2-Acetolactate + CO2 <=> 2 Pyruvate (R00226, EC 2.2.1.6). Catalysed by acetolactate synthase I/II/III large subunit: DehaBAV1_0752; acetolactate synthase I/III small subunit: DehaBAV1_0751.
